Organism: Labedella phragmitis. Proteins placed by automatic annotation (unreviewed entries).

Sub-pathway: acetyl-CoA from acetate
Step 1 of 2: acetate kinase (EC 2.7.2.1). Genes: ackA (ELQ90_04665, A0A3S4A7G6)
  acetate + ATP = acetyl phosphate + ADP [RHEA:11352]
Step 2 of 2: phosphate acetyltransferase (EC 2.3.1.8). Genes: ELQ90_04660 (A0A3S3Z731)
  acetyl-CoA + phosphate = acetyl phosphate + CoA [RHEA:19521]

Pathway: acetyl-CoA biosynthesis (metabolic intermediate biosynthesis) in Labedella phragmitis.
